L-proline biosynthesis in Desulfosporosinus acidiphilus SJ4

Class: Amino-acid biosynthesis. Proteins placed by automatic annotation (unreviewed entries).

Sub-pathway: L-glutamate 5-semialdehyde from L-glutamate
Step 1 of 2: glutamate 5-kinase (EC 2.7.2.11). Genes: proB (Desaci_3247, I4D8M0)
  L-glutamate + ATP = L-glutamyl 5-phosphate + ADP [RHEA:14877]
Step 2 of 2: glutamate-5-semialdehyde dehydrogenase (EC 1.2.1.41). Genes: proA (Desaci_3246, I4D8L9)
  L-glutamate 5-semialdehyde + phosphate + NADP(+) = L-glutamyl 5-phosphate + NADPH + H(+) [RHEA:19541]

Sub-pathway: L-proline from L-glutamate 5-semialdehyde
Step 1 of 1: pyrroline-5-carboxylate reductase (EC 1.5.1.2). Genes: proC (Desaci_3248, I4D8M1)
  L-proline + NAD(+) = (S)-1-pyrroline-5-carboxylate + NADH + 2 H(+) [RHEA:14105]
  L-proline + NADP(+) = (S)-1-pyrroline-5-carboxylate + NADPH + 2 H(+) [RHEA:14109]
